L-ascorbate biosynthesis in Streptomonospora nanhaiensis

Class: Cofactor biosynthesis. Proteins placed by automatic annotation (unreviewed entries).

Other members. Genes: HNR12_000107 (A0A853BFN3)
